DTTP biosynthesis in Flavobacterium petrolei

Class: Pyrimidine metabolism. Proteins placed by automatic annotation (unreviewed entries).

Member: thymidylate synthase (EC 2.1.1.45). Genes: thyA (DR871_006120, A0A482TPK6)
  dUMP + (6R)-5,10-methylene-5,6,7,8-tetrahydrofolate = 7,8-dihydrofolate + dTMP [RHEA:12104]
